Alanine, aspartate and glutamate metabolism - Shewanella maritima
KEGG pathway smai00250
Organism: Shewanella maritima (Prokaryotes > Bacteria > other Gammaproteobacteria > Shewanella)
Projected from a reference pathway through KEGG orthologs, so not all of it need apply to this organism.
Class: Metabolism > Amino acid metabolism

[Reactions]
  Succinate semialdehyde => Succinate. Succinate semialdehyde + NAD+ + H2O <=> Succinate + NADH + H+ (R00713, EC 1.2.1.16). Catalysed by succinate-semialdehyde dehydrogenase / glutarate-semialdehyde dehydrogenase: EXU30_04820.
  Succinate semialdehyde => Succinate. Succinate semialdehyde + NADP+ + H2O <=> Succinate + NADPH + H+ (R00714, EC 1.2.1.16, 1.2.1.79). Catalysed by succinate-semialdehyde dehydrogenase / glutarate-semialdehyde dehydrogenase: EXU30_04820.
  L-Glutamate <=> Ammonia + 2-Oxoglutarate. L-Glutamate + NAD+ + H2O <=> 2-Oxoglutarate + Ammonia + NADH + H+ (R00243, EC 1.4.1.2). Catalysed by glutamate dehydrogenase: EXU30_19330.
  L-Glutamate <=> Ammonia + 2-Oxoglutarate. L-Glutamate + NADP+ + H2O <=> 2-Oxoglutarate + Ammonia + NADPH + H+ (R00248, EC 1.4.1.13). Catalysed by glutamate synthase (NADPH) large chain: gltB (EXU30_15310); glutamate synthase (NADPH) small chain: EXU30_15305.
  L-Glutamine + 2-Oxoglutarate => L-Glutamate. 2 L-Glutamate + NADP+ <=> L-Glutamine + 2-Oxoglutarate + NADPH + H+ (R00114, EC 1.4.1.13). Catalysed by glutamate synthase (NADPH) large chain: gltB; glutamate synthase (NADPH) small chain: EXU30_15305.
  L-Glutamate => L-Glutamine. ATP + L-Glutamate + Ammonia <=> ADP + Orthophosphate + L-Glutamine (R00253, EC 6.3.1.2). Catalysed by glutamine synthetase: EXU30_12490.
  L-Glutamine => Ammonia + L-Glutamate. L-Glutamine + H2O <=> L-Glutamate + Ammonia (R00256, EC 3.5.1.2, 6.3.5.5). Catalysed by glutaminase: EXU30_03715; carbamoyl-phosphate synthase large subunit: carB (EXU30_05520); carbamoyl-phosphate synthase small subunit: carA (EXU30_05525).
  L-Glutamine => Carbamoyl phosphate. 2 ATP + L-Glutamine + HCO3- + H2O <=> 2 ADP + Orthophosphate + L-Glutamate + Carbamoyl phosphate (R00575, EC 6.3.5.5). Catalysed by carbamoyl-phosphate synthase large subunit: carB; carbamoyl-phosphate synthase small subunit: carA.
  L-Glutamine => D-Glucosamine 6-phosphate. L-Glutamine + D-Fructose 6-phosphate <=> L-Glutamate + D-Glucosamine 6-phosphate (R00768, EC 2.6.1.16). Catalysed by glutamine---fructose-6-phosphate transaminase (isomerizing): EXU30_03070, glmS (EXU30_10200).
  L-Glutamine => 5-Phosphoribosylamine. 5-Phosphoribosylamine + Diphosphate + L-Glutamate <=> L-Glutamine + 5-Phospho-alpha-D-ribose 1-diphosphate + H2O (R01072, EC 2.4.2.14). Catalysed by amidophosphoribosyltransferase: EXU30_02605.
  (S)-1-Pyrroline-5-carboxylate <=> L-Glutamate. (S)-1-Pyrroline-5-carboxylate + NAD+ + 2 H2O <=> L-Glutamate + NADH + H+ (R00707, EC 1.2.1.88). Catalysed by RHH-type transcriptional regulator, proline utilization regulon repressor / proline dehydrogenase / delta 1-pyrroline-5-carboxylate dehydrogenase: putA (EXU30_07480).
  (S)-1-Pyrroline-5-carboxylate <=> L-Glutamate. (S)-1-Pyrroline-5-carboxylate + NADP+ + 2 H2O <=> L-Glutamate + NADPH + H+ (R00708, EC 1.2.1.88). Catalysed by RHH-type transcriptional regulator, proline utilization regulon repressor / proline dehydrogenase / delta 1-pyrroline-5-carboxylate dehydrogenase: putA.
  L-Alanine <=> Pyruvate. L-Alanine + 2-Oxoglutarate <=> Pyruvate + L-Glutamate (R00258, EC 2.6.1.2). Catalysed by alanine-synthesizing transaminase: EXU30_19555.
  Pyruvate => L-Alanine. L-Alanine + NAD+ + H2O <=> Pyruvate + Ammonia + NADH + H+ (R00396, EC 1.4.1.1). Catalysed by alanine dehydrogenase: ald (EXU30_00940).
  L-Alanine => Pyruvate. L-Alanine + Glyoxylate <=> Pyruvate + Glycine (R00369, EC 2.6.1.44). Catalysed by alanine-glyoxylate transaminase / serine-glyoxylate transaminase / serine-pyruvate transaminase: EXU30_12875.
  L-Aspartate <=> Oxaloacetate. L-Aspartate + 2-Oxoglutarate <=> Oxaloacetate + L-Glutamate (R00355, EC 2.6.1.1). Catalysed by aspartate aminotransferase: EXU30_19800.
  L-Aspartate => Oxaloacetate. L-Aspartate + H2O + Oxygen <=> Oxaloacetate + Ammonia + Hydrogen peroxide (R00357, EC 1.4.3.16). Catalysed by L-aspartate oxidase: EXU30_15400.
  L-Asparagine => L-Aspartate. L-Asparagine + H2O <=> L-Aspartate + Ammonia (R00485, EC 3.5.1.1). Catalysed by L-asparaginase: EXU30_00615; L-asparaginase / beta-aspartyl-peptidase: EXU30_17675.
  L-Aspartate <=> L-Asparagine. ATP + L-Aspartate + L-Glutamine + H2O <=> AMP + Diphosphate + L-Asparagine + L-Glutamate (R00578, EC 6.3.5.4). Catalysed by asparagine synthase (glutamine-hydrolysing): EXU30_17970.
  L-Aspartate => N6-(1,2-Dicarboxyethyl)-AMP. GTP + IMP + L-Aspartate <=> GDP + Orthophosphate + N6-(1,2-Dicarboxyethyl)-AMP (R01135, EC 6.3.4.4). Catalysed by adenylosuccinate synthase: EXU30_06800.
  N6-(1,2-Dicarboxyethyl)-AMP => Fumarate. N6-(1,2-Dicarboxyethyl)-AMP <=> Fumarate + AMP (R01083, EC 4.3.2.2). Catalysed by adenylosuccinate lyase: EXU30_19135.
  L-Aspartate => N-Carbamoyl-L-aspartate. Carbamoyl phosphate + L-Aspartate <=> Orthophosphate + N-Carbamoyl-L-aspartate (R01397, EC 2.1.3.2). Catalysed by aspartate carbamoyltransferase catalytic subunit: EXU30_15215.
  L-Aspartate => N-(L-Arginino)succinate. ATP + L-Citrulline + L-Aspartate <=> AMP + Diphosphate + N-(L-Arginino)succinate (R01954, EC 6.3.4.5). Catalysed by argininosuccinate synthase: EXU30_11325.
  N-(L-Arginino)succinate => Fumarate. N-(L-Arginino)succinate <=> Fumarate + L-Arginine (R01086, EC 4.3.2.1). Catalysed by argininosuccinate lyase: EXU30_11330.
